MET promotes cell motility

Organism: Caenorhabditis elegans
Source: Reactome R-CEL-8875878

Inferred computationally, by protein orthology, from the curated human pathway; names of forms and residue numbers follow that pathway's proteins.

Part of: Signaling by MET
Contains the pathways:
- MET activates PTK2 signaling

References, PMID: 12006644, 8384622, 24814316, 10753869, 16849525, 24518591, 10521801, 11478803, 16782899

Genes (sub-pathways included) (3): T22A3.6, kin-32, src-1